One subsystem of AGORA2 Clostridium saccharoperbutylacetonicum N1 4 HMT, a genome-scale metabolic model of Clostridium saccharoperbutylacetonicum N1 4 HMT, version 2.01: 8 reactions and 25 genes.

reaction | equation | compartment | EC | gene rule | PMID
2-Hydroxybutyrate:NAD+ Oxidoreductase | 2-Hydroxybutyrate + Nicotinamide adenine dinucleotide <-> 2-Oxobutanoate + proton + Nicotinamide adenine dinucleotide - reduced | cytosol | 1.1.1.27 | g.32397.CDS.2089 or g.32397.CDS.5128 or g.32397.CDS.3409 or g.32397.CDS.983 | -
2-Oxobutanoate formate lyase | 2-Oxobutanoate + Coenzyme A -> Formate + Propanoyl-CoA | cytosol | 2.3.1.54 | g.32397.CDS.1982 or g.32397.CDS.4219 or g.32397.CDS.1163 | -
Phosphate acetyltransferase | hydrogenphosphate + Propanoyl-CoA -> Coenzyme A + Propanoyl phosphate | cytosol | 2.3.1.8 | g.32397.CDS.1262 | -
Propionate kinase | ADP + Propanoyl phosphate <-> ATP + Propionate | cytosol | 2.7.2.1 | g.32397.CDS.2949 or g.32397.CDS.1612 | -
S 2 Methyl 3 oxopropanoyl CoA pyruvate carboxyltransferase | (S)-methylmalonyl-CoA(5-) + Pyruvate <-> Oxaloacetate + Propanoyl-CoA | cytosol | - | g.32397.CDS.967 | -
Malonyl CoA pyruvate carboxytransferase | Malonyl-CoA + Pyruvate <-> Acetyl-CoA + Oxaloacetate | cytosol | - | g.32397.CDS.967 | -
Acetoacetyl Coenzyme A:Acetate Coa-Transferase | Acetoacetate + ATP + Coenzyme A -> Acetoacetyl-CoA + AMP + Diphosphate | cytosol | 6.2.1.16 | (g.32397.CDS.725 or g.32397.CDS.81 or g.32397.CDS.5600 or g.32397.CDS.60 or g.32397.CDS.5261 or g.32397.CDS.3239 or g.32397.CDS.675 or g.32397.CDS.2245 or g.32397.CDS.4304 or g.32397.CDS.31 or g.32397.CDS.125 or g.32397.CDS.503) and unknown gene | -
3-Oxopropanoate:NADP+ oxidoreductase (decarboxylating, CoA-acetylating) | Coenzyme A + 3-oxopropanoate + Nicotinamide adenine dinucleotide phosphate <-> proton + Malonyl-CoA + Nicotinamide adenine dinucleotide phosphate - reduced | cytosol | - | g.32397.CDS.3299 or g.32397.CDS.5727 | -

Subsystem: Propanoate metabolism